Protoheme biosynthesis in Succinatimonas hippei YIT 12066

Class: Porphyrin-containing compound metabolism. Proteins placed by automatic annotation (unreviewed entries).

Sub-pathway: protoheme from protoporphyrin-IX
Step 1 of 1: protoporphyrin ferrochelatase (EC 4.98.1.1); coproporphyrin ferrochelatase (EC 4.99.1.9). Genes: hemH (HMPREF9444_01857, E8LM72)
  heme b + 2 H(+) = protoporphyrin IX + Fe(2+) [RHEA:22584]
  Fe-coproporphyrin III + 2 H(+) = coproporphyrin III + Fe(2+) [RHEA:49572]

Not placed at a step:
Other members. Genes: HMPREF9444_00505 (E8LII7)
